Organism: Mus musculus (translated from human by orthology)

Regulation collected from pathway and interaction resources:
Binding partners, no direction known: Tubb3 [HPRD, SPIKE; PMID 16169070, 17145710]

Target: Camsap3
Identifier: Q80VC9
Protein name: Calmodulin-regulated spectrin-associated protein 3